Reactions with no subsystem in unclassified Alistipes (metagenomic species pangenome msp_1841) (part 2 of 2)
Subsystem of Gut microbiome atlas model msp_1841, a genome-scale metabolic model of unclassified Alistipes (metagenomic species pangenome msp_1841). It holds 401 reactions.

reaction | equation | compartment | EC | gene rule | PMID
rxn08891: murein D,D-carboxypeptidase (murein5px4px4p) (periplasm) | H2O + three disacharide linked murein units (pentapeptide crosslinked tetrapeptide (A2pm->D-ala) tetrapeptide corsslinked tetrapeptide (A2pm->D-ala)) (middle of chain) ⇌ D-Alanine + three disacharide linked murein units (tetrapeptide crosslinked tetrapeptide (A2pm->D-ala) & tetrapeptide corsslinked tetrapeptide (A2pm->D-ala)) (middle of chain) | cytosol | 3.4.16.4 | - | -
rxn08892: murein D,D-carboxypeptidase (murein5p5p) (periplasm) | H2O + two linked disacharide pentapeptide murein units (uncrosslinked, middle of chain) ⇌ D-Alanine + two linked disacharide pentapeptide and tetrapeptide murein units (uncrosslinked, middle of chain) | cytosol | 3.4.16.4 | - | -
rxn08893: murein D,D-carboxypeptidase (murein5p4p) (periplasm) | H2O + two linked disacharide pentapeptide and tetrapeptide murein units (uncrosslinked, middle of chain) ⇌ D-Alanine + two linked disacharide tetrapeptide murein units (uncrosslinked, middle of chain) | cytosol | 3.4.16.4 | - | -
rxn08894: murein D,D-carboxypeptidase (murein5p3p) (periplasm) | H2O + two linked disacharide pentapeptide and tripeptide murein units (uncrosslinked, middle of chain) ⇌ D-Alanine + two linked disacharide tetrapeptide and tripeptide murein units (uncrosslinked, middle of chain) | cytosol | 3.4.16.4 | - | -
rxn08927: murein L,D-carboxypeptidase (murein4p4p) (periplasm) | H2O + two linked disacharide tetrapeptide murein units (uncrosslinked, middle of chain) ⇌ D-Alanine + two linked disacharide tetrapeptide and tripeptide murein units (uncrosslinked, middle of chain) | cytosol | 3.4.17.13 | - | -
rxn08929: murein L,D-carboxypeptidase (murein4p3p) (periplasm) | H2O + two linked disacharide tetrapeptide and tripeptide murein units (uncrosslinked, middle of chain) ⇌ D-Alanine + two linked disacharide tripeptide murein units (uncrosslinked, middle of chain) | cytosol | 3.4.17.13 | - | -
rxn08897: murein D,D-endopeptidase (murein5px4p) (periplasm) | H2O + two disacharide linked murein units, pentapeptide crosslinked tetrapeptide (A2pm->D-ala) (middle of chain) ⇌ two linked disacharide pentapeptide and tetrapeptide murein units (uncrosslinked, middle of chain) | cytosol | - | - | -
rxn05050: 5'-ribonucleotide phosphohydrolase | H2O + 5'-Ribonucleotide → Phosphate + H+ + Ribonucleoside | cytosol | 3.1.3.5 | - | -
rxn05247: FACOAL140(ISO) | ATP + CoA + H+ + fa1 → PPi + AMP + fa1coa | cytosol | 6.2.1.3 | - | -
rxn05248: FACOAL150(anteiso) | ATP + CoA + H+ + fa4 → PPi + AMP + fa4coa | cytosol | 6.2.1.3 | - | -
rxn05249: FACOAL150(ISO) | ATP + CoA + H+ + fa3 → PPi + AMP + fa3coa | cytosol | 6.2.1.3 | - | -
rxn05250: FACOAL160(ISO) | ATP + CoA + H+ + fa6 → PPi + AMP + fa6coa | cytosol | 6.2.1.3 | - | -
rxn05251: FACOAL170(anteiso) | ATP + CoA + H+ + fa12 → PPi + AMP + fa12coa | cytosol | 6.2.1.3 | - | -
rxn05252: FACOAL170(ISO) | ATP + CoA + H+ + fa11 → PPi + AMP + fa11coa | cytosol | 6.2.1.3 | - | -
rxn05733: cysteine synthase (Thiosulfate) | H2S2O3 + O-Acetyl-L-serine + trdrd → Acetate + Sulfite + L-Cysteine + trdox | cytosol | 4.2.99.8, 2.5.1.47, 2.5.1.49 | - | -
rxn05763: Dinucleotide nucleotidohydrolase | H2O + Dinucleotide → 2 Mononucleotide | cytosol | 3.6.1.9 | - | -
rxn05856: 3-Acylpyruvate acylhydrolase | H2O + 3-Acylpyruvate → Pyruvate + Carboxylic acid + H+ | cytosol | 3.7.1.5 | - | -
rxn05872: Secondary_alcohol:NAD+ oxidoreductase | NADH + H+ + Ketone → NAD + Secondary alcohol | cytosol | 1.1.1.1 | - | -
rxn05874: Orthophosphoric-monoester phosphohydrolase (alkaline optimum) | H2O + Phosphate monoester → Phosphate + Alcohol + H+ | cytosol | 3.1.3.1, 3.1.3.2 | - | -
rxn05934: L-Histidinal:NAD+ oxidoreductase | 2 NADH + H+ + L-Histidine → H2O + 2 NAD + L-Histidinal | cytosol | 1.1.1.23 | - | -
rxn05962: 2-Lysophosphatidylcholine acylhydrolase | 2 H2O + Lecithin → 2 Carboxylic acid + 2 H+ + Glycerophosphocholine | cytosol | 3.1.1.5 | - | -
rxn05979: (S)-2-Hydroxy-acid:oxygen 2-oxidoreductase | O2 + (S)-2-Hydroxyacid → H2O2 + 2-Oxo acid | cytosol | 1.1.3.15 | - | -
rxn05778 | NADH + NH3 + 2-Oxo acid → H2O + NAD + alpha-Amino acid | cytosol | 1.4.1.1, 1.4.1.2, 1.4.1.3, 1.4.1.4, 1.4.1.5, 1.4.1.7, 1.4.1.8, 1.4.1.9, 1.4.1.10, 1.4.1.12, 1.4.1.15, 1.4.1.19, 1.4.1.20 | - | -
rxn05779 | NADPH + NH3 + 2-Oxo acid → H2O + NADP + alpha-Amino acid | cytosol | 1.4.1.1, 1.4.1.2, 1.4.1.3, 1.4.1.4, 1.4.1.5, 1.4.1.7, 1.4.1.8, 1.4.1.9, 1.4.1.10, 1.4.1.12, 1.4.1.15, 1.4.1.19, 1.4.1.20 | - | -
rxn05990: triacylglycerol acylhydrolase | H2O + Triglyceride → Carboxylic acid + H+ + 1,2-Diacyl-sn-glycerol | cytosol | 3.1.1.3, 3.1.1.34, 3.1.1.79 | - | -
rxn06218: 1,2-Diacyl-sn-glycerol acylhydrolase | H2O + 1,2-Diacyl-sn-glycerol → Carboxylic acid + H+ + 2-Glyceride | cytosol | 3.1.1.3 | - | -
rxn05994: acyl-[acyl-carrier-protein]:NAD+ oxidoreductase | NADH + H+ + trans-2,3-Dehydroacyl-[acyl-carrier protein] → NAD + Acyl-[acyl-carrier protein] | cytosol | 1.3.1.9 | - | -
rxn05995: Acyl-[acyl-carrier protein]:NADP+ oxidoreductase (A-specific) | NADPH + H+ + trans-2,3-Dehydroacyl-[acyl-carrier protein] → NADP + Acyl-[acyl-carrier protein] | cytosol | 1.3.1.10, 1.3.1.39 | - | -
rxn06108: NADH:ubiquinone oxidoreductase | NADH + H+ + Q → NAD + QH2 | cytosol | 1.6.5.3 | - | -
rxn06182: Protein-tyrosine-phosphate phosphohydrolase | H2O + Protein tyrosine phosphate → Phosphate + H+ + Protein tyrosine | cytosol | 3.1.3.48 | - | -
rxn06285 | S-Adenosyl-L-methionine + DNA adenine → S-Adenosyl-homocysteine + H+ + DNA 6-methylaminopurine | cytosol | 2.1.1.72 | - | -
rxn06298: tRNA-uridine uracilmutase | tRNA uridine → tRNA pseudouridine | cytosol | 5.4.99.12 | - | -
rxn06328: alpha-L-fucoside fucohydrolase | H2O + alpha-L-Fucoside → Alcohol + L-Fucose | cytosol | 3.2.1.51 | - | -
rxn06347: (3R)-3-Hydroxyacyl-CoA hydro-lyase | (R)-3-Hydroxyacyl-CoA ⇌ H2O + cis-2,3-Dehydroacyl-CoA | cytosol | 4.2.1.17 | - | -
rxn06485: tRNA-guanine:queuine tRNA-ribosyltransferase | Base Q + tRNA guanine → H+ + Guanine + tRNA queuine | cytosol | 2.4.2.29 | - | -
rxn06489: Monoamide of a dicarboxylic acid amidohydrolase | H2O + Monoamide of a dicarboxylic acid → NH3 + Dicarboxylate | cytosol | 3.5.1.3 | - | -
rxn06500: (S)-2-haloacid halidohydrolase | H2O + (S)-2-Haloacid ⇌ 2 H+ + Halide + (R)-2-Hydroxyacid | cytosol | 3.8.1.2, 3.8.1.10 | - | -
rxn06525: NADH:protein-disulfide oxidoreductase | NAD + Protein dithiol → NADH + H+ + Protein disulfide | cytosol | 1.8.1.8 | - | -
rxn06526: NADPH:protein-disulfide oxidoreductase | NADP + Protein dithiol ⇌ NADPH + H+ + Protein disulfide | cytosol | 1.8.1.8 | - | -
rxn06565: UDPglucose:poly(glycerol-phosphate) alpha-D-glucosyltransferase | UDP-glucose + (Glycerophosphate)n ⇌ UDP + alpha-D-Glucosylpoly(glycerol phosphate) | cytosol | 2.4.1.52 | - | -
rxn06584: S-(2-Hydroxyacyl)glutathione hydrolase | H2O + S-(2-Hydroxyacyl)glutathione → GSH + 2-Hydroxy carboxylate | cytosol | 3.1.2.6 | - | -
rxn06614: S-Adenosyl-L-methionine:protein-L-isoaspartate O-methyltransferase | S-Adenosyl-L-methionine + Protein L-isoaspartate → S-Adenosyl-homocysteine + Protein L-isoaspartate methyl ester | cytosol | 2.1.1.77 | - | -
rxn06624: Aminoacyl-tRNA aminoacylhydrolase | H2O + N-Substituted aminoacyl-tRNA → H+ + tRNA + N-Substituted amino acid | cytosol | 3.1.1.29 | - | -
rxn06641: 2'-Deoxyribonucleoside diphosphate:oxidized-thioredoxin | trdrd + Ribonucleoside diphosphate → H2O + 2'-Deoxyribonucleoside diphosphate + trdox | cytosol | 1.17.4.1 | - | -
rxn06648: 2'-Deoxyribonucleoside triphosphate:oxydized-thioredoxin | Ribonucleoside triphosphate + trdrd → H2O + 2'-Deoxyribonucleoside triphosphate + trdox | cytosol | 1.17.4.2 | - | -
rxn06726: Biotin:apo-[acetyl-CoA:carbondioxide ligase (ADP-forming)] ligase | ATP + H+ + BIOT + Apo-[acetyl-CoA carboxylase] → PPi + AMP + Holo-[acetyl-CoA carboxylase] | cytosol | 6.3.4.15 | - | -
rxn06741: UDP-N-acetyl-D-galactosamine:D-glucuronyl-N-acetyl-1,3-beta-D- | UDP-N-acetyl-D-galactosamine + D-Glucuronyl-N-acetyl-1,3-beta-D-galactosaminylproteoglycan ⇌ UDP + N-Acetyl-beta-D-galactosaminyl-1,4-beta-D-glucuronyl-N-acetyl-1,3- beta-D-galactosaminylproteoglycan | cytosol | 2.4.1.175 | - | -
rxn06751: D-Galactosyl-N-acetyl-D-galactosaminyl-(N-acetylneuraminyl)-D- | H2O + GM1 → Galactose + GM2 | cytosol | 3.2.1.23 | - | -
rxn06823: Cyanoglycoside glucohydrolase | H2O + Cyanoglycoside → D-Glucose + Cyanohydrin | cytosol | 3.2.1.21 | - | -
rxn06889 | cis-3-Chloro-2-propene-1-ol → 2 H+ + cis-3-Chloroallyl aldehyde | cytosol | 1.1.1.1 | - | -
rxn06947: Formyl-L-methionyl peptide amidohydrolase | H2O + Formyl-L-methionyl peptide ⇌ Formate + H+ + Methionyl peptide | cytosol | 3.5.1.88 | - | -
rxn06958: rubredoxin:superoxide oxidoreductase | 2 H+ + O2- + Reduced rubredoxin ⇌ H2O2 + Oxidized rubredoxin | cytosol | 1.15.1.2 | - | -
rxn07056 | H2O + Amide → NH3 + Carboxylic acid | cytosol | 3.5.1.1, 3.5.1.2, 3.5.1.3, 3.5.1.4, 3.5.1.5, 3.5.1.6, 3.5.1.12, 3.5.1.19, 3.5.1.20, 3.5.1.29, 3.5.1.30, 3.5.1.35, 3.5.1.38, 3.5.1.42, 3.5.1.43, 3.5.1.44 | - | -
rxn07241: alpha-D-glucuronate:N-acetyl-beta-D-galactosaminyl-(1->4)-beta-D- | UDPglucuronate + N-Acetyl-beta-D-galactosaminyl-(1->4)-beta-D- glucuronosylproteoglycan ⇌ UDP + beta-D-Glucuronosyl-(1->3)-N-acetyl-beta-D-galactosaminyl-(1->4)- beta-D-glucuronosylproteoglycan | cytosol | 2.4.1.226 | - | -
rxn07581: protein N6-(octanoyl)lysine:sulfur sulfurtransferase | 2 S-Adenosyl-L-methionine + 2 H2S + Protein N6-(octanoyl)lysine → 2 L-Methionine + 2 5'-Deoxyadenosine + Protein N6-(lipoyl)lysine | cytosol | 2.8.1.8 | - | -
rxn07987: 3-oxoacyl-[acyl-carrier-protein] reductase (n-C12:1) | NADPH + H+ + 3-oxo-cis-dodec-5-enoyl-[acyl-carrier protein] → NADP + (R)-3-hydroxy-cis-dodec-5-enoyl-[acyl-carrier protein] | cytosol | 1.1.1.100 | - | -
rxn07989: 3-oxoacyl-[acyl-carrier-protein] reductase (n-C14:1) | NADPH + H+ + 3-oxo-cis-myristol-7-eoyl-[acyl-carrier protein] → NADP + (R)-3-hydroxy-cis-myristol-7-eoyl-[acyl-carrier protein] | cytosol | 1.1.1.100 | - | -
rxn07991: 3-oxoacyl-[acyl-carrier-protein] reductase (n-C16:1) | NADPH + H+ + 3-oxo-cis-palm-9-eoyl-[acyl-carrier protein] → NADP + (R)-3-hydroxy-cis-palm-9-eoyl-[acyl-carrier protein] | cytosol | 1.1.1.100 | - | -
rxn07992: 3-oxoacyl-[acyl-carrier-protein] reductase (n-C18:0) | NADPH + H+ + 3-Oxooctadecanoyl-[acyl-carrier protein] → NADP + R-3-Hydroxyoctadecanoyl-acyl-carrierprotein- | cytosol | 1.1.1.100 | - | -
rxn07993: 3-oxoacyl-[acyl-carrier-protein] reductase (n-C18:1) | NADPH + H+ + 3-oxo-cis-vacc-11-enoyl-[acyl-carrier protein] → NADP + (R)-3-hydroxy-cis-vacc-11-enoyl-[acyl-carrier protein] | cytosol | 1.1.1.100 | - | -
rxn07994: 3-oxoacyl-[acyl-carrier-protein] reductase (n-C4:0) | NADPH + H+ + Acetoacetyl-ACP → NADP + (R)-3-Hydroxyacyl-[acyl-carrier protein] | cytosol | 1.1.1.100 | - | -
rxn08294: diacylglycerol kinase (n-C12:0) | ATP + 1,2-Diacyl-sn-glycerol didodecanoyl → ADP + 1,2-didodecanoyl-sn-glycerol 3-phosphate | cytosol | 2.7.1.107 | - | -
rxn08295: diacylglycerol kinase (n-C14:0) | ATP + 1,2-Diacyl-sn-glycerol ditetradecanoyl → ADP + 1,2-ditetradecanoyl-sn-glycerol 3-phosphate | cytosol | 2.7.1.107 | - | -
rxn08296: diacylglycerol kinase (n-C14:1) | ATP + 1,2-Diacyl-sn-glycerol ditetradec-7-enoyl → ADP + 1,2-ditetradec-7-enoyl-sn-glycerol 3-phosphate | cytosol | 2.7.1.107 | - | -
rxn08297: diacylglycerol kinase (n-C16:0) | ATP + 1,2-Diacyl-sn-glycerol dihexadecanoyl → ADP + 1,2-dihexadecanoyl-sn-glycerol 3-phosphate | cytosol | 2.7.1.107 | - | -
rxn08298: diacylglycerol kinase (n-C16:1) | ATP + 1,2-Diacyl-sn-glycerol dihexadec-9-enoyl → ADP + 1,2-dihexadec-9-enoyl-sn-glycerol 3-phosphate | cytosol | 2.7.1.107 | - | -
rxn08299: diacylglycerol kinase (n-C18:0) | ATP + 1,2-Diacyl-sn-glycerol dioctadecanoyl → ADP + 1,2-dioctadecanoyl-sn-glycerol 3-phosphate | cytosol | 2.7.1.107 | - | -
rxn08300: diacylglycerol kinase (n-C18:1) | ATP + 1,2-Diacyl-sn-glycerol dioctadec-11-enoyl → ADP + 1,2-dioctadec-11-enoyl-sn-glycerol 3-phosphate | cytosol | 2.7.1.107 | - | -
rxn08386: enoyl-[acyl-carrier-protein] reductase (NADH) (n-C12:1) | NADH + H+ + trans-3-cis-5-dodecenoyl-[acyl-carrier protein] → NAD + cis-dodec-5-enoyl-[acyl-carrier protein] | cytosol | 1.3.1.9 | - | -
rxn08387: enoyl-[acyl-carrier-protein] reductase (NADPH) (n-C12:1) | NADPH + H+ + trans-3-cis-5-dodecenoyl-[acyl-carrier protein] → NADP + cis-dodec-5-enoyl-[acyl-carrier protein] | cytosol | 1.3.1.10 | - | -
rxn08390: enoyl-[acyl-carrier-protein] reductase (NADH) (n-C14:1) | NADH + H+ + trans-3-cis-7-myristoleoyl-[acyl-carrier protein] → NAD + Tetradecenoyl-ACP | cytosol | 1.3.1.9 | - | -
rxn08435: fatty-acyl-ACP hydrolase | H2O + Tetradecenoyl-ACP → H+ + ACP + tetradecenoate | cytosol | 3.1.2.14 | - | -
rxn08391: enoyl-[acyl-carrier-protein] reductase (NADPH) (n-C14:1) | NADPH + H+ + trans-3-cis-7-myristoleoyl-[acyl-carrier protein] → NADP + Tetradecenoyl-ACP | cytosol | 1.3.1.10 | - | -
rxn08394: enoyl-[acyl-carrier-protein] reductase (NADH) (n-C16:1) | NADH + H+ + trans-3-cis-9-palmitoleoyl-[acyl-carrier protein] → NAD + Hexadecenoyl-ACP | cytosol | 1.3.1.9 | - | -
rxn08437: fatty-acyl-ACP hydrolase | H2O + Hexadecenoyl-ACP → H+ + ACP + hexadecenoate | cytosol | 3.1.2.14 | - | -
rxn08395: enoyl-[acyl-carrier-protein] reductase (NADPH) (n-C16:1) | NADPH + H+ + trans-3-cis-9-palmitoleoyl-[acyl-carrier protein] → NADP + Hexadecenoyl-ACP | cytosol | 1.3.1.10 | - | -
rxn08396: enoyl-[acyl-carrier-protein] reductase (NADH) (n-C18:0) | NADH + H+ + trans-octadec-2-enoyl-[acyl-carrier protein] → NAD + Octadecanoyl-ACP | cytosol | 1.3.1.9 | - | -
rxn08397: enoyl-[acyl-carrier-protein] reductase (NADPH) (n-C18:0) | NADPH + H+ + trans-octadec-2-enoyl-[acyl-carrier protein] → NADP + Octadecanoyl-ACP | cytosol | 1.3.1.10 | - | -
rxn08398: enoyl-[acyl-carrier-protein] reductase (NADH) (n-C18:1) | NADH + H+ + trans-3-cis-11-vacceoyl-[acyl-carrier protein] → NAD + Octadecenoyl-ACP | cytosol | 1.3.1.9 | - | -
rxn09455: fatty-acyl-ACP hydrolase | H2O + Octadecenoyl-ACP → H+ + ACP + octadecenoate | cytosol | 3.1.2.14 | - | -
rxn08399: enoyl-[acyl-carrier-protein] reductase (NADPH) (n-C18:1) | NADPH + H+ + trans-3-cis-11-vacceoyl-[acyl-carrier protein] → NADP + Octadecenoyl-ACP | cytosol | 1.3.1.10 | - | -
rxn08413: 3-hydroxyacyl-CoA dehydratase (3-hydroxyoctadecanoyl-CoA) | H2O + (2E)-Octadecenoyl-CoA → (S)-3-Hydroxyoctadecanoyl-CoA | cytosol | 4.2.1.17 | - | -
rxn08448: fatty-acid-CoA ligase (decanoate transport via vectoral Co-A coupling) | ATP + CoA + H+ + Decanoate → PPi + AMP + Decanoyl-CoA | cytosol | 6.2.1.3 | - | -
rxn08456: fatty-acid-CoA ligase (hexanoate transport via vectoral Co-A coupling) | ATP + CoA + H+ + Hexanoate → PPi + AMP + Hexanoyl-CoA | cytosol | 6.2.1.3 | - | -
rxn08457: fatty-acid-CoA ligase (octanoate transport via vectoral Co-A coupling) | ATP + CoA + H+ + octanoate → PPi + AMP + Octanoyl-CoA | cytosol | 6.2.1.3 | - | -
rxn08668: Glycerophosphodiester phosphodiesterase (Glycerophosphoserine) | H2O + Glycerophosphoserine → L-Serine + Glycerol-3-phosphate | cytosol | 3.1.4.46 | - | -
rxn08803: Lysophospholipase L1 (2-acylglycerophosphoethanolamine, n-C12:0) (periplasm) | H2O + 1-Acyl-sn-glycero-3-phosphoethanolamine dodecanoyl → H+ + Glycerophosphoethanolamine + ddca | cytosol | 3.1.1.5 | - | -
rxn08804: Lysophospholipase L1 (2-acylglycerophosphoethanolamine, n-C14:0) (periplasm) | H2O + 1-Acyl-sn-glycero-3-phosphoethanolamine tetradecanoyl → H+ + Glycerophosphoethanolamine + Myristic acid | cytosol | 3.1.1.5 | - | -
rxn08805: Lysophospholipase L1 (2-acylglycerophosphoethanolamine, n-C14:1) (periplasm) | H2O + 1-Acyl-sn-glycero-3-phosphoethanolamine tetradec-7-enoyl → H+ + Glycerophosphoethanolamine + tetradecenoate | cytosol | 3.1.1.5 | - | -
rxn08806: Lysophospholipase L1 (2-acylglycerophosphoethanolamine, n-C16:0) (periplasm) | H2O + 1-Acyl-sn-glycero-3-phosphoethanolamine hexadecanoyl → H+ + Palmitate + Glycerophosphoethanolamine | cytosol | 3.1.1.5 | - | -
rxn08807: Lysophospholipase L1 (2-acylglycerophosphoethanolamine, n-C16:1) (periplasm) | H2O + 1-Acyl-sn-glycero-3-phosphoethanolamine hexadec-9-enoyl → H+ + Glycerophosphoethanolamine + hexadecenoate | cytosol | 3.1.1.5 | - | -
rxn08808: Lysophospholipase L1 (2-acylglycerophosphoethanolamine, n-C18:0) (periplasm) | H2O + H+ + L-2-Lysophosphatidylethanolamine → Glycerophosphoethanolamine + ocdca | cytosol | 3.1.1.5 | - | -
rxn08809: Lysophospholipase L1 (2-acylglycerophosphoethanolamine, n-C18:1) (periplasm) | H2O + L-2-Lysophosphatidylethanolamine → H+ + Glycerophosphoethanolamine + octadecenoate | cytosol | 3.1.1.5 | - | -
rxn08810: Lysophospholipase L1 (2-acylglycerophosphoglycerol, n-C12:0) (periplasm) | H2O + 1-Acyl-sn-glycero-3-phosphoglycerol dodecanoyl → H+ + ddca + Glycerophosphoglycerol | cytosol | 3.1.1.5 | - | -
rxn08669: Glycerophosphodiester phosphodiesterase (Glycerophosphoglycerol) | H2O + Glycerophosphoglycerol → Glycerol-3-phosphate + Glycerol | cytosol | 3.1.4.46 | - | -
rxn08811: Lysophospholipase L1 (2-acylglycerophosphoglycerol, n-C14:0) (periplasm) | H2O + 1-Acyl-sn-glycero-3-phosphoglycerol tetradecanoyl → H+ + Glycerophosphoglycerol + Myristic acid | cytosol | 3.1.1.5 | - | -
rxn08812: Lysophospholipase L1 (2-acylglycerophosphoglycerol, n-C14:1) (periplasm) | H2O + 1-Acyl-sn-glycero-3-phosphoglycerol tetradec-7-enoyl → H+ + Glycerophosphoglycerol + tetradecenoate | cytosol | 3.1.1.5 | - | -
rxn08813: Lysophospholipase L1 (2-acylglycerophosphoglycerol, n-C16:0) (periplasm) | H2O + 1-Acyl-sn-glycero-3-phosphoglycerol hexadecanoyl → H+ + Palmitate + Glycerophosphoglycerol | cytosol | 3.1.1.5 | - | -
rxn08814: Lysophospholipase L1 (2-acylglycerophosphoglycerol, n-C16:1) (periplasm) | H2O + 1-Acyl-sn-glycero-3-phosphoglycerol hexadec-9-enoyl → H+ + Glycerophosphoglycerol + hexadecenoate | cytosol | 3.1.1.5 | - | -
rxn08815: Lysophospholipase L1 (2-acylglycerophosphoglycerol, n-C18:0) (periplasm) | H2O + 1-Acyl-sn-glycero-3-phosphoglycerol octadecanoyl → H+ + ocdca + Glycerophosphoglycerol | cytosol | 3.1.1.5 | - | -
rxn08816: Lysophospholipase L1 (2-acylglycerophosphoglycerol, n-C18:1) (periplasm) | H2O + 1-Acyl-sn-glycero-3-phosphoglycerol octadec-11-enoyl → H+ + Glycerophosphoglycerol + octadecenoate | cytosol | 3.1.1.5 | - | -
rxn08817: Lysophospholipase L2 (2-acylglycerophosphotidate, n-C12:0) | H2O + 2-dodecanoyl-sn-glycerol 3-phosphate → H+ + Glycerol-3-phosphate + ddca | cytosol | 3.1.1.5 | - | -
rxn08818: Lysophospholipase L2 (2-acylglycerophosphotidate, n-C14:0) | H2O + 2-tetradecanoyl-sn-glycerol 3-phosphate → H+ + Glycerol-3-phosphate + Myristic acid | cytosol | 3.1.1.5 | - | -
rxn08819: Lysophospholipase L2 (2-acylglycerophosphotidate, n-C14:1) | H2O + 2-tetradec-7-enoyl-sn-glycerol 3-phosphate → H+ + Glycerol-3-phosphate + tetradecenoate | cytosol | 3.1.1.5 | - | -
rxn08820: Lysophospholipase L2 (2-acylglycerophosphotidate, n-C16:0) | H2O + 2-hexadecanoyl-sn-glycerol 3-phosphate → H+ + Glycerol-3-phosphate + Palmitate | cytosol | 3.1.1.5 | - | -
rxn08821: Lysophospholipase L2 (2-acylglycerophosphotidate, n-C16:1) | H2O + 2-hexadec-9-enoyl-sn-glycerol 3-phosphate → H+ + Glycerol-3-phosphate + hexadecenoate | cytosol | 3.1.1.5 | - | -
rxn08822: Lysophospholipase L2 (2-acylglycerophosphotidate, n-C18:0) | H2O + 2-octadecanoyl-sn-glycerol 3-phosphate → H+ + Glycerol-3-phosphate + ocdca | cytosol | 3.1.1.5 | - | -
rxn08823: Lysophospholipase L2 (2-acylglycerophosphotidate, n-C18:1) | H2O + 2-octadec-11-enoyl-sn-glycerol 3-phosphate → H+ + Glycerol-3-phosphate + octadecenoate | cytosol | 3.1.1.5 | - | -
rxn08838: Lysophospholipase L2 (2-acylglycerophosphoethanolamine, n-C12:0) | H2O + 2-Acyl-sn-glycero-3-phosphoethanolamine dodecanoyl → H+ + Glycerophosphoethanolamine + ddca | cytosol | 3.1.1.5 | - | -
rxn08839: Lysophospholipase L2 (2-acylglycerophosphoethanolamine, n-C14:0) | H2O + 2-Acyl-sn-glycero-3-phosphoethanolamine tetradecanoyl → H+ + Glycerophosphoethanolamine + Myristic acid | cytosol | 3.1.1.5 | - | -
rxn08840: Lysophospholipase L2 (2-acylglycerophosphoethanolamine, n-C14:1) | H2O + 2-Acyl-sn-glycero-3-phosphoethanolamine tetradec-7-enoyl → H+ + Glycerophosphoethanolamine + tetradecenoate | cytosol | 3.1.1.5 | - | -
rxn08841: Lysophospholipase L2 (2-acylglycerophosphoethanolamine, n-C16:0) | H2O + 2-Acyl-sn-glycero-3-phosphoethanolamine (n-C16:0) → H+ + Palmitate + Glycerophosphoethanolamine | cytosol | 3.1.1.5 | - | -
rxn08842: Lysophospholipase L2 (2-acylglycerophosphoethanolamine, n-C16:1) | H2O + 2-Acyl-sn-glycero-3-phosphoethanolamine hexadec-9-enoyl → H+ + Glycerophosphoethanolamine + hexadecenoate | cytosol | 3.1.1.5 | - | -
rxn08843: Lysophospholipase L2 (2-acylglycerophosphoethanolamine, n-C18:0) | H2O + 2-Acyl-sn-glycero-3-phosphoethanolamine (n-C18:0) → H+ + Glycerophosphoethanolamine + ocdca | cytosol | 3.1.1.5 | - | -
rxn08844: Lysophospholipase L2 (2-acylglycerophosphoethanolamine, n-C18:1) | H2O + 2-Acyl-sn-glycero-3-phosphoethanolamine octadec-11-enoyl → H+ + Glycerophosphoethanolamine + octadecenoate | cytosol | 3.1.1.5 | - | -
rxn08845: Lysophospholipase L2 (2-acylglycerophosphoglycerol, n-C12:0) | H2O + 2-Acyl-sn-glycero-3-phosphoglycerol dodecanoyl → H+ + ddca + Glycerophosphoglycerol | cytosol | 3.1.1.5 | - | -
rxn08846: Lysophospholipase L2 (2-acylglycerophosphoglycerol, n-C14:0) | H2O + 2-Acyl-sn-glycero-3-phosphoglycerol tetradecanoyl → H+ + Glycerophosphoglycerol + Myristic acid | cytosol | 3.1.1.5 | - | -
rxn08847: Lysophospholipase L2 (2-acylglycerophosphoglycerol, n-C14:1) | H2O + 2-Acyl-sn-glycero-3-phosphoglycerol tetradec-7-enoyl → H+ + Glycerophosphoglycerol + tetradecenoate | cytosol | 3.1.1.5 | - | -
rxn08848: Lysophospholipase L2 (2-acylglycerophosphoglycerol, n-C16:0) | H2O + 2-Acyl-sn-glycero-3-phosphoglycerol hexadecanoyl → H+ + Palmitate + Glycerophosphoglycerol | cytosol | 3.1.1.5 | - | -
rxn08849: Lysophospholipase L2 (2-acylglycerophosphoglycerol, n-C16:1) | H2O + 2-Acyl-sn-glycero-3-phosphoglycerol hexadec-9-enoyl → H+ + Glycerophosphoglycerol + hexadecenoate | cytosol | 3.1.1.5 | - | -
rxn08850: Lysophospholipase L2 (2-acylglycerophosphoglycerol, n-C18:0) | H2O + 2-Acyl-sn-glycero-3-phosphoglycerol octadecanoyl → H+ + ocdca + Glycerophosphoglycerol | cytosol | 3.1.1.5 | - | -
rxn08851: Lysophospholipase L2 (2-acylglycerophosphoglycerol, n-C18:1) | H2O + 2-Acyl-sn-glycero-3-phosphoglycerol octadec-11-enoyl → H+ + Glycerophosphoglycerol + octadecenoate | cytosol | 3.1.1.5 | - | -
rxn08857: Lysyl-tRNA synthetase | ATP + L-Lysine + H+ + tRNA(Lys) → PPi + AMP + L-Lysine-tRNA (Lys) | cytosol | 6.1.1.6 | - | -
rxn08926: murein L,D-carboxypeptidase (murein5px4p) (periplasm) | H2O + two disacharide linked murein units, pentapeptide crosslinked tetrapeptide (A2pm->D-ala) (middle of chain) ⇌ Ala-Ala + two disacharide linked murein units, tripeptide crosslinked tetrapeptide (A2pm->D-ala) (middle of chain) | cytosol | 3.4.17.13 | - | -
rxn08928: murein L,D-carboxypeptidase (murein5p5p) (periplasm) | H2O + two linked disacharide pentapeptide murein units (uncrosslinked, middle of chain) ⇌ Ala-Ala + two linked disacharide pentapeptide and tripeptide murein units (uncrosslinked, middle of chain) | cytosol | 3.4.17.13 | - | -
rxn08930: murein L,D-carboxypeptidase (murein5px3p) (periplasm) | H2O + two disacharide linked murein units, pentapeptide corsslinked tripeptide (A2pm->A2pm) (middle of chain) ⇌ Ala-Ala + two disacharide linked murein units, tripeptide crosslinked tripeptide (A2pm->A2pm) (middle of chain) | cytosol | 3.4.17.13 | - | -
rxn09010: 5'-nucleotidase (dIMP) | H2O + dIMP → Phosphate + H+ + Deoxyinosine | cytosol | 3.1.3.5 | - | -
rxn09340: UDP-N-acetyl-D-galactosamine pyrophosphohydrolase (periplasm) | H2O + UDP-N-acetyl-D-galactosamine → UMP + N-Acetyl-D-galactosamine 1-phosphate | cytosol | 3.6.1.45 | - | -
rxn08035: N-acetyl-D-galactosamine 1-phosphatase (periplasm) | H2O + N-Acetyl-D-galactosamine 1-phosphate → Phosphate + H+ + N-Acetyl-D-chondrosamine | cytosol | 3.1.3.10 | - | -
rxn09341: UDP-N-acetyl-D-glucosamine pyrophosphohydrolase (periplasm) | H2O + UDP-N-acetylglucosamine → UMP + N-Acetyl-D-glucosamine1-phosphate | cytosol | 3.6.1.45 | - | -
rxn08038: N-acetyl-D-glucosamine 1-phosphatase (periplasm) | H2O + N-Acetyl-D-glucosamine1-phosphate → Phosphate + H+ + N-Acetyl-D-glucosamine | cytosol | 3.1.3.10 | - | -
rxn09348: UDPgalactose pyrophosphohydrolase | H2O + UDP-galactose → UMP + D-Galactose 1-phosphate | cytosol | 3.6.1.45 | - | -
rxn08571: D-galactose 1-phosphatase | H2O + D-Galactose 1-phosphate → Phosphate + H+ + Galactose | cytosol | 3.1.3.10 | - | -
rxn09355: UDP-D-glucuronate pyrophosphohydrolase (periplasm) | H2O + UDPglucuronate → UMP + D-Glucuronate 1-phosphate | cytosol | 3.6.1.45 | - | -
rxn09399: 1,4-alpha-glucan branching enzyme | Amylose ⇌ Glycogen | cytosol | 2.4.1.18 | - | -
rxn05740: cpd00155 phosphorylase | Phosphate + H+ + Glycogen ⇌ Glucose-1-phosphate + glycogen(n-1) | cytosol | 2.4.1.1 | - | -
rxn10363: glycogen phosphorylase | Phosphate + H+ + branching glycogen ⇌ Glucose-1-phosphate + glycogen(n-1)branch | cytosol | 2.4.1.1 | - | -
rxn08615: glycogen synthase (ADPGlc) | ADPglucose + glycogen(n-1) ⇌ ADP + Glycogen | cytosol | 2.4.1.21 | - | -
rxn08605: 1,4-alpha-glucan branching enzyme (glycogen -> bglycogen) | Glycogen ⇌ branching glycogen | cytosol | 2.4.1.18 | - | -
rxn09398: glycogen synthase (UDPGlc) | UDP-glucose + glycogen(n-1) ⇌ UDP + Glycogen | cytosol | 2.4.1.11 | - | -
rxn09412: glutamate-5-semialdehyde dehydrogenase | NADH + L-Glutamyl 5-phosphate ⇌ NAD + Phosphate + L-Glutamate5-semialdehyde | cytosol | 1.2.1.41 | - | -
rxn09445: fatty-acid--CoA ligase (n-C26:0), peroxisomal | ATP + CoA + H+ + hexacosanoate → PPi + AMP + Hexacosanoyl-CoA | cytosol | 6.2.1.3 | - | -
rxn09446: fatty-acid--CoA ligase (n-C24:0), peroxisomal | ATP + CoA + H+ + tetracosanoate → PPi + AMP + Lignoceroyl-CoA | cytosol | 6.2.1.3 | - | -
rxn09454: fatty-acyl-ACP hydrolase | H2O + Octadecynoyl-ACP → H+ + ACP + octadecynoate | cytosol | 3.1.2.14 | - | -
rxn09447: fatty-acid--CoA ligase (octadecynoate) | ATP + CoA + H+ + octadecynoate → PPi + AMP + Octadecynoyl-CoA | cytosol | 6.2.1.3 | - | -
rxn09473: 3-hydroxyacyl-CoA dehydratase (3-hydroxyhexacosyl-CoA), peroxisomal | H2O + trans-Hexacos-2-enoyl-CoA ⇌ (S)-3-Hydroxyhexacosyl-CoA | cytosol | 4.2.1.17 | - | -
rxn09633: 4-amino-5-hydroxymethyl-2-methylpyrimidine synthetase | AIR → Phosphate + Glycolaldehyde + Toxopyrimidine | cytosol | - | - | -
rxn09889: dihydroxy-acid dehydratase (2,3-dihydroxy-3-methylpentanoate) | 2,3-Dihydroxy-3-methylvalerate → H2O + (R)-2-Oxo-3-methylpentanoate | cytosol | 4.2.1.9 | - | -
rxn09952: alpha-amylase | Starch ⇌ Dextrin | cytosol | 3.2.1.1 | - | -
rxn09995: xylan 1,4-beta-xylosidase | H2O + 1,4-beta-D-Xylan ⇌ Xylose | cytosol | 3.2.1.37 | - | -
rxn10019: fatty-acid--CoA ligase (Iso-C16:1) | ATP + CoA + Fatty acid (Iso-C16:1) → PPi + AMP + Iso-C16:1 CoA | cytosol | 6.2.1.3 | - | -
rxn10020: fatty-acid--CoA ligase (anteiso-C17:1) | ATP + CoA + Fatty acid (Anteiso-C17:1) → PPi + AMP + Anteiso-C17:1 CoA | cytosol | 6.2.1.3 | - | -
rxn10021: fatty-acid--CoA ligase (Iso-C17:1) | ATP + CoA + Fatty acid (Iso-C17:1) → PPi + AMP + Iso-C17:1 CoA | cytosol | 6.2.1.3 | - | -
rxn10054: dCMP deaminase (CMP) | H2O + CMP + H+ → NH3 + UMP | cytosol | 3.5.4.12 | - | -
rxn10056: NAD kinase (GTP) | NAD + GTP → NADP + GDP | cytosol | 2.7.1.23 | - | -
rxn10058: NAD kinase (dGTP) | NAD + dGTP → NADP + dGDP | cytosol | 2.7.1.23 | - | -
rxn10060: NAD kinase (dTTP) | NAD + TTP → NADP + dTDP | cytosol | 2.7.1.23 | - | -
rxn10091: cob(I)alamin adenosyltransferase | H2O + ATP + Cbl ⇌ Phosphate + PPi + Calomide | cytosol | 2.5.1.17 | - | -
rxn10193: Poly(glycerol-phosphate) alpha-glucosyltransferase | 45 UDP-glucose + Prenol-45n teichoic acid → 45 UDP + Prenol-45n teichoic acid-glucose substituted | cytosol | 2.4.1.52 | - | -
rxn10232: isoheptadecanoyl-phosphatidylserine decarboxylase | CO2 + Diisoheptadecanoylphosphatidylethanolamine → 2 H+ + Diisoheptadecanoylphosphatidylserine | cytosol | 4.1.1.65 | - | -
rxn10233: anteisoheptadecanoyl-phosphatidylserine decarboxylase | CO2 + Dianteisoheptadecanoylphosphatidylethanolamine → 2 H+ + Dianteisoheptadecanoylphosphatidylserine | cytosol | 4.1.1.65 | - | -
rxn10234: isotetradecanoyl-phosphatidylserine decarboxylase | CO2 + Diisotetradecanoylphosphatidylethanolamine → 2 H+ + Diisotetradecanoylphosphatidylserine | cytosol | 4.1.1.65 | - | -
rxn10235: isopentadecanoyl-phosphatidylserine decarboxylase | CO2 + Diisopentadecanoylphosphatidylethanolamine → 2 H+ + Diisopentadecanoylphosphatidylserine | cytosol | 4.1.1.65 | - | -
rxn10236: anteisopentadecanoyl-phosphatidylserine decarboxylase | CO2 + Dianteisopentadecanoylphosphatidylethanolamine → 2 H+ + Dianteisopentadecanoylphosphatidylserine | cytosol | 4.1.1.65 | - | -
rxn10237: isohexadecanoyl-phosphatidylserine decarboxylase | CO2 + Diisohexadecanoylphosphatidylethanolamine → 2 H+ + Diisohexadecanoylphosphatidylserine | cytosol | 4.1.1.65 | - | -
rxn10253: isoheptadecanoyl-Diacylglycerol kinase | ATP + 1,2-Diisoheptadecanoyl-sn-glycerol → ADP + 1,2-diisoheptadecanoyl-sn-glycerol 3-phosphate | cytosol | 2.7.1.107 | - | -
rxn10254: anteisoheptadecanoyl-Diacylglycerol kinase | ATP + 1,2-Dianteisoheptadecanoyl-sn-glycerol → ADP + 1,2-dianteisoheptadecanoyl-sn-glycerol 3-phosphate | cytosol | 2.7.1.107 | - | -
rxn10255: isotetradecanoyl-Diacylglycerol kinase | ATP + 1,2-Diisotetradecanoyl-sn-glycerol → ADP + 1,2-diisotetradecanoyl-sn-glycerol 3-phosphate | cytosol | 2.7.1.107 | - | -
rxn10256: isopentadecanoyl-Diacylglycerol kinase | ATP + 1,2-Diisopentadecanoyl-sn-glycerol → ADP + 1,2-diisopentadecanoyl-sn-glycerol 3-phosphate | cytosol | 2.7.1.107 | - | -
rxn10257: anteisopentadecanoyl-Diacylglycerol kinase | ATP + 1,2-Dianteisopentadecanoyl-sn-glycerol → ADP + 1,2-dianteisopentadecanoyl-sn-glycerol 3-phosphate | cytosol | 2.7.1.107 | - | -
rxn10258: isohexadecanoyl-Diacylglycerol kinase | ATP + 1,2-Diisohexadecanoyl-sn-glycerol → ADP + 1,2-diisohexadecanoyl-sn-glycerol 3-phosphate | cytosol | 2.7.1.107 | - | -
rxn10298: palmitoyl-lipoteichoic acid synthesis (n=24), linked, glucose substituted | 24 UDP-glucose + Palmitoyllipoteichoic acid (n=24), linked, unsubstituted → 24 UDP + Palmitoyllipoteichoic acid (n=24), linked, glucose substituted | cytosol | 2.4.1.52 | - | -
rxn10299: myristoyl-lipoteichoic acid synthesis (n=24), linked, glucose substituted | 24 UDP-glucose + Myristoyllipoteichoic acid (n=24), linked, unsubstituted → 24 UDP + Myristoyllipoteichoic acid (n=24), linked, glucose substituted | cytosol | 2.4.1.52 | - | -
rxn10300: stearoyl-lipoteichoic acid synthesis (n=24), linked, glucose substituted | 24 UDP-glucose + Stearoyllipoteichoic acid (n=24), linked, unsubstituted → 24 UDP + Stearoyllipoteichoic acid (n=24), linked, glucose substituted | cytosol | 2.4.1.52 | - | -
rxn10301: isoheptadecanoyl-lipoteichoic acid synthesis (n=24), linked, glucose substituted | 24 UDP-glucose + Isoheptadecanoyllipoteichoic acid (n=24), linked, unsubstituted → 24 UDP + Isoheptadecanoyllipoteichoic acid (n=24), linked, glucose substituted | cytosol | 2.4.1.52 | - | -
rxn10302: anteisoheptadecanoyl-lipoteichoic acid synthesis (n=24), linked, glucose substituted | 24 UDP-glucose + Anteisoheptadecanoyllipoteichoic acid (n=24), linked, unsubstituted → 24 UDP + Anteisoheptadecanoyllipoteichoic acid (n=24), linked, glucose substituted | cytosol | 2.4.1.52 | - | -
rxn10303: isotetradecanoyl-lipoteichoic acid synthesis (n=24), linked, glucose substituted | 24 UDP-glucose + Isotetradecanoyllipoteichoic acid (n=24), linked, unsubstituted → 24 UDP + Isotetradecanoyllipoteichoic acid (n=24), linked, glucose substituted | cytosol | 2.4.1.52 | - | -
rxn10304: isopentadecanoyl-lipoteichoic acid synthesis (n=24), linked, glucose substituted | 24 UDP-glucose + Isopentadecanoyllipoteichoic acid (n=24), linked, unsubstituted → 24 UDP + Isopentadecanoyllipoteichoic acid (n=24), linked, glucose substituted | cytosol | 2.4.1.52 | - | -
rxn10305: anteisopentadecanoyl-lipoteichoic acid synthesis (n=24), linked, glucose substituted | 24 UDP-glucose + Anteisopentadecanoyllipoteichoic acid (n=24), linked, unsubstituted → 24 UDP + Anteisopentadecanoyllipoteichoic acid (n=24), linked, glucose substituted | cytosol | 2.4.1.52 | - | -
rxn10306: isohexadecanoyl-lipoteichoic acid synthesis (n=24), linked, glucose substituted | 24 UDP-glucose + Isohexadecanoyllipoteichoic acid (n=24), linked, unsubstituted → 24 UDP + Isohexadecanoyllipoteichoic acid (n=24), linked, glucose substituted | cytosol | 2.4.1.52 | - | -
rxn10404: fatty-acid--CoA ligase (Iso-C14:0) | ATP + CoA + H+ + fa1 → PPi + AMP + Iso-C14:0 CoA | cytosol | 6.2.1.3 | - | -
rxn10405: fatty-acid--CoA ligase (anteiso-C15:0) | ATP + CoA + H+ + fa4 → PPi + AMP + Anteiso-C15:0 CoA | cytosol | 6.2.1.3 | - | -
rxn10406: fatty-acid--CoA ligase (Iso-C15:0) | ATP + CoA + H+ + fa3 → PPi + AMP + Iso-C15:0 CoA | cytosol | 6.2.1.3 | - | -
rxn10407: fatty-acid--CoA ligase (Iso-C16:0) | ATP + CoA + H+ + fa6 → PPi + AMP + Iso-C16:0 CoA | cytosol | 6.2.1.3 | - | -
rxn10408: fatty-acid--CoA ligase (anteiso-C17:0) | ATP + CoA + H+ + fa12 → PPi + AMP + Anteiso-C17:0 CoA | cytosol | 6.2.1.3 | - | -
rxn10409: fatty-acid--CoA ligase (Iso-C17:0) | ATP + CoA + H+ + fa11 → PPi + AMP + Iso-C17:0 CoA | cytosol | 6.2.1.3 | - | -
rxn11548: S-Adenosyl-L-methionine:tRNA (guanine-N1-)-methyltransferase | S-Adenosyl-L-methionine + tRNA guanine → S-Adenosyl-homocysteine + H+ + tRNA containing N1-methylguanine | cytosol | 2.1.1.31 | - | -
rxn11550: S-Adenosyl-L-methionine:tRNA (guanine-N7-)-methyltransferase | S-Adenosyl-L-methionine + tRNA guanine → S-Adenosyl-homocysteine + tRNA containing N7-methylguanine | cytosol | 2.1.1.33 | - | -
rxn11564: S-Adenosyl-L-methionine:tRNA (guanosine-2'-O-)-methyltransferase | S-Adenosyl-L-methionine + tRNA guanine → S-Adenosyl-homocysteine + H+ + tRNA containing 2'-O-methylguanosine | cytosol | 2.1.1.34 | - | -
rxn11599 | H2O + Penicillin G → H+ + Benzylpenicilloic acid | cytosol | 3.5.2.6 | - | -
rxn11663: 4-(phosphonooxy)threonine:NAD oxidoreductase | NAD + 4-(Phosphonooxy)-threonine ⇌ NADH + CO2 + 3-Amino-2-oxopropyl phosphate | cytosol | 1.1.1.262 | - | -
rxn12218: ferrochelatase | Fe2+ + Protoporphyrin ⇌ Heme + 2 H+ | cytosol | - | - | -
rxn13420: 3-Hydroxybutyryl-CoA-hydratase | H2O + Crotonyl-CoA ⇌ 3-Hydroxybutyryl-CoA | cytosol | - | - | -
rxn13421: 3-Hydroxybutyryl-CoA-reductase | NAD + 3-Hydroxybutyryl-CoA ⇌ NADH + H+ + Acetoacetyl-CoA | cytosol | - | - | -
rxn13705: ferredoxin-NADP reductase | NADP + H+ + ferrodoxin (reduced form 4:2) ⇌ NADPH + ferrodoxin (oxidized form 4:2) | cytosol | 1.18.1.2 | - | -
rxn13741: proline oxidase | L-Proline + Ubiquinone-8 → H+ + 1-Pyrroline-5-carboxylate + Ubiquinol-8 | cytosol | 1.5.1.2 | - | -
rxn13906: Spermidine dehydrogenase | 4-Aminobutanal + 1,3-Propanediamine + FADH2 → H2O + FAD + Spermidine | cytosol | - | - | -
rxn13936: Peptidoglycan subunit synthesis | 2 Undecaprenyl-diphospho-N-acetylmuramoyl--N-acetylglucosamine-L-ala-D-glu-meso-2-6-diaminopimeloyl-D-ala-D-ala → 2 H+ + 2 Bactoprenyl diphosphate + two linked disacharide pentapeptide murein units (uncrosslinked, middle of chain) | cytosol | - | - | -
rxn14132: [enzyme]-S-sulfanylcysteine:tRNA-uridine sulfurtransferase(ATP-hydrolysing) | ATP + tRNA uridine + C15812 ⇌ PPi + AMP + C15811 + tRNA containing s2U | cytosol | 2.8.1.4 | - | -